Bile acid biosynthesis in Xiphophorus maculatus

Class: Lipid metabolism. Proteins placed by automatic annotation (unreviewed entries).

Other members. Genes: ENSXMAG00000018785.2 (M4AWJ2)
